Organism: Arabidopsis thaliana
Source: MapMan bin assignment (MapMan store resource 532)

Genes assigned to this bin (1):
- LSP1 (Eukaryotic initiation factor 4E protein)

MapMan bin: Protein biosynthesis > translation initiation > mRNA loading > eIF-iso4F unwinding complex > component eIF-iso4E
Identifier: 17.3.2.4.1
Parent bin: Protein biosynthesis > translation initiation > mRNA loading > eIF-iso4F unwinding complex
